EMBL GEMs Pseudovibrio ascidiaceicola DSM 16392: Amino acids and related molecules
Organism: Pseudovibrio ascidiaceicola DSM 16392
10 reactions and 9 genes.
The model file names no subsystems; reactions are grouped by the subsystem or pathway that their identifiers have in BiGG, VMH, KEGG or MetaCyc, so a group may be only a fragment of its pathway.

1. Acetylornithine deacetylase (ACODA_1), EC 3.5.1.14, 3.5.1.16
   N2-Acetyl-L-ornithine + H2O -> Acetate + L Ornithine  (cytosol)
   Genes: WP_093522145.1

2. Ornithine carbamoyltransferase (OCBT_1), EC 2.1.3.3
   Carbamoyl phosphate + L Ornithine <-> L-Citrulline + H+ + Phosphate  (cytosol)
   Genes: WP_093517231.1

3. Arginase (ARGN_1), EC 3.5.3.1
   L-Arginine + H2O -> Urea + L Ornithine  (cytosol)
   Genes: WP_093516769.1

4. Dihydroxy acid dehydratase  2 3 dihydroxy 3 methylpentanoate (DHAD3)
   (R)-2,3-Dihydroxy-3-methylpentanoate -> H2O + R 2 Oxo 3 methylpentanoate  (cytosol)
   Genes: WP_093518618.1

5. Isoleucine dehydrogenase (ILEDHr), EC 1.4.1.20, 1.4.1.9
   H2O + L-Isoleucine + NAD+ <-> H+ + NADH + Ammonium + R 2 Oxo 3 methylpentanoate  (cytosol)
   Genes: WP_093519973.1

6. Imidazoleglycerol phosphate dehydratase (IGPDH_1), EC 4.2.1.19
   D-erythro-1-(Imidazol-4-yl)glycerol 3-phosphate + H+ -> H2O + 3-(Imidazol-4-yl)-2-oxopropyl phosphate  (cytosol)
   Genes: WP_008548769.1

7. Histidinol phosphate transaminase (HSTPTr), EC 2.6.1.9
   L-Glutamate + 3-(Imidazol-4-yl)-2-oxopropyl phosphate -> 2-Oxoglutarate + H+ + L-Histidinol phosphate  (cytosol)
   Genes: WP_093516006.1

8. Tryptophanase  L cysteine (TRPAS1), EC 4.4.1.1, 4.4.1.28, 4.4.1.8
   L-Cysteine + H2O -> H+ + Hydrogen sulfide + Ammonium + Pyruvate  (cytosol)
   Genes: WP_093515900.1

9. L methionine S oxide reductase  trdrd (METSR_S1), EC 1.8.4.13, 1.8.4.14
   Reduced thioredoxin + L Methionine S oxide -> H2O + L-Methionine + Oxidized thioredoxin  (cytosol)
   Genes: WP_057463732.1

10. L methionine S oxide reductase  H2O2 (METSR_S2)
   Hydrogen peroxide + L-Methionine -> H2O + L Methionine S oxide  (cytosol)
   Genes: WP_057463732.1